Peptidoglycan biosynthesis in Caldisalinibacter kiritimatiensis

Class: Cell wall biogenesis. Proteins placed by automatic annotation (unreviewed entries).

Member: D-alanine--D-alanine ligase (EC 6.3.2.4). Genes: ddl (L21TH_1209, R1AVR7)
  2 D-alanine + ATP = D-alanyl-D-alanine + ADP + phosphate + H(+) [RHEA:11224]
Member: UDP-N-acetylmuramate dehydrogenase (EC 1.3.1.98). Genes: murB (L21TH_1532, R1AUW1)
  UDP-N-acetyl-alpha-D-muramate + NADP(+) = UDP-N-acetyl-3-O-(1-carboxyvinyl)-alpha-D-glucosamine + NADPH + H(+) [RHEA:12248]
Member: glutamate racemase (EC 5.1.1.3). Genes: murI (L21TH_0221, R1CHB0)
  L-glutamate = D-glutamate [RHEA:12813]
Member: UDP-N-acetylmuramoyl-L-alanine--D-glutamate ligase (EC 6.3.2.9). Genes: murD (L21TH_0613, R1CXA4)
  UDP-N-acetyl-alpha-D-muramoyl-L-alanine + D-glutamate + ATP = UDP-N-acetyl-alpha-D-muramoyl-L-alanyl-D-glutamate + ADP + phosphate + H(+) [RHEA:16429]
Member: UDP-N-acetylglucosamine 1-carboxyvinyltransferase (EC 2.5.1.7). Genes: murA (L21TH_0616, R1AX61), murA (L21TH_2518, R1CRW7), murA (L21TH_1765, R1CU24)
  phosphoenolpyruvate + UDP-N-acetyl-alpha-D-glucosamine = UDP-N-acetyl-3-O-(1-carboxyvinyl)-alpha-D-glucosamine + phosphate [RHEA:18681]
Member: UDP-N-acetylmuramate--L-alanine ligase (EC 6.3.2.8). Genes: murC (L21TH_1637, R1AT80)
  UDP-N-acetyl-alpha-D-muramate + L-alanine + ATP = UDP-N-acetyl-alpha-D-muramoyl-L-alanine + ADP + phosphate + H(+) [RHEA:23372]
Member: UDP-N-acetylmuramoyl-L-alanyl-D-glutamate--2,6-diaminopimelate ligase (EC 6.3.2.13). Genes: murE (L21TH_0611, R1AX55)
  UDP-N-acetyl-alpha-D-muramoyl-L-alanyl-D-glutamate + meso-2,6-diaminopimelate + ATP = UDP-N-acetyl-alpha-D-muramoyl-L-alanyl-gamma-D-glutamyl-meso-2,6-diaminopimelate + ADP + phosphate + H(+) [RHEA:23676]
Member: peptidoglycan glycosyltransferase (EC 2.4.99.28). Genes: L21TH_0439 (R1AWI4), rodA (L21TH_2046, R1CC63)
  [GlcNAc-(1->4)-Mur2Ac(oyl-L-Ala-gamma-D-Glu-L-Lys-D-Ala-D-Ala)](n)-di-trans,octa-cis-undecaprenyl diphosphate + beta-D-GlcNAc-(1->4)-Mur2Ac(oyl-L-Ala-gamma-D-Glu-L-Lys-D-Ala-D-Ala)-di-trans,octa-cis-undecaprenyl diphosphate = [GlcNAc-(1->4)-Mur2Ac(oyl-L-Ala-gamma-D-Glu-L-Lys-D-Ala-D-Ala)](n+1)-di-trans,octa-cis-undecaprenyl diphosphate + di-trans,octa-cis-undecaprenyl diphosphate + H(+) [RHEA:23708]
Member: phospho-N-acetylmuramoyl-pentapeptide-transferase (EC 2.7.8.13). Genes: mraY (L21TH_0612, R1AVM6)
  UDP-N-acetyl-alpha-D-muramoyl-L-alanyl-gamma-D-glutamyl-meso-2,6-diaminopimeloyl-D-alanyl-D-alanine + di-trans,octa-cis-undecaprenyl phosphate = di-trans,octa-cis-undecaprenyl diphospho-N-acetyl-alpha-D-muramoyl-L-alanyl-D-glutamyl-meso-2,6-diaminopimeloyl-D-alanyl-D-alanine + UMP [RHEA:28386]
Member: undecaprenyldiphospho-muramoylpentapeptide beta-N-acetylglucosaminyltransferase (EC 2.4.1.227). Genes: murG (L21TH_0615, R1CRF6)
  di-trans,octa-cis-undecaprenyl diphospho-N-acetyl-alpha-D-muramoyl-L-alanyl-D-glutamyl-meso-2,6-diaminopimeloyl-D-alanyl-D-alanine + UDP-N-acetyl-alpha-D-glucosamine = di-trans,octa-cis-undecaprenyl diphospho-[N-acetyl-alpha-D-glucosaminyl-(1->4)]-N-acetyl-alpha-D-muramoyl-L-alanyl-D-glutamyl-meso-2,6-diaminopimeloyl-D-alanyl-D-alanine + UDP + H(+) [RHEA:31227]
Other members. Genes: L21TH_2512 (R1AQW3), L21TH_2107 (R1ARM8), L21TH_0940 (R1AV46), L21TH_1413 (R1CE41), L21TH_0848 (R1CFK9), L21TH_2160 (R1CMC5), L21TH_0839 (R1CQY3), L21TH_0245 (R1CYP3)
